L-alanine degradation via transaminase pathway in Hemiprocne comata

Class: Amino-acid degradation. Proteins placed by automatic annotation (unreviewed entries).

Sub-pathway: pyruvate from L-alanine
Step 1 of 1: alanine transaminase (EC 2.6.1.2). Genes: Gpt2 (HEMCOM_R05402, A0A7K9DKV5)
  L-alanine + 2-oxoglutarate = pyruvate + L-glutamate [RHEA:19453]
